# Biosynthesis of various plant secondary metabolites - Cedecea davisae
KEGG pathway cdav00999
Organism: Cedecea davisae (Prokaryotes > Bacteria > Enterobacteria > Cedecea)
Genes are placed on KEGG's reference pathway by orthology. The organism may not use every step.
Only part of this genome's gene assignments is listed here.
Class: Metabolism > Biosynthesis of other secondary metabolites

## Reactions
- L-Methionine => S-Adenosyl-L-methionine. Orthophosphate + Diphosphate + S-Adenosyl-L-methionine <=> ATP + L-Methionine + H2O (R00177, EC 2.5.1.6). Catalysed by S-adenosylmethionine synthetase: metK (ACG1VR_03185).
- cis-beta-D-Glucosyl-2-hydroxycinnamate => cis-2-Hydroxycinnamate. cis-beta-D-Glucosyl-2-hydroxycinnamate + H2O <=> cis-2-Hydroxycinnamate + D-Glucose (R04998, EC 3.2.1.21). Catalysed by beta-glucosidase: bglX (ACG1VR_16405).
